A KEGG organism pathway
Organism: Paraphotobacterium marinum (Prokaryotes > Bacteria > other Gammaproteobacteria > Paraphotobacterium)
Projected from a reference pathway through KEGG orthologs, so not all of it need apply to this organism.

## Genes
* CF386_01845: 5-formyltetrahydrofolate cyclo-ligase [K01934; EC 6.3.3.2]
* CF386_04265: dihydrofolate reductase [K00287; EC 1.5.1.3]
* glyA (CF386_07775): serine hydroxymethyltransferase [K00600; EC 2.1.2.1]
* CF386_04715: thymidylate synthase [K00560; EC 2.1.1.45]

This pathway is Folate transport and metabolism - Paraphotobacterium marinum.
KEGG pathway pmai04981
Class: Organismal Systems > Digestive system
